Organism: Arcticibacter pallidicorallinus. Proteins placed by automatic annotation (unreviewed entries).

Sub-pathway: D-glyceraldehyde 3-phosphate and beta-D-fructose 6-phosphate from D-ribose 5-phosphate and D-xylulose 5-phosphate (non-oxidative stage)
Step 2 of 3: transaldolase (EC 2.2.1.2). Genes: tal (B0I27_104133, A0A2T0U5F5)
  D-sedoheptulose 7-phosphate + D-glyceraldehyde 3-phosphate = D-erythrose 4-phosphate + beta-D-fructose 6-phosphate [RHEA:17053]

Pathway: pentose phosphate pathway (carbohydrate degradation) in Arcticibacter pallidicorallinus.
